Phenylalanine metabolism in Candidatus Solibacter usitatus Ellin6076
Subsystem of KBase model GCF_000014905.1, a genome-scale metabolic model of Candidatus Solibacter usitatus Ellin6076. It holds 7 reactions and 12 genes.
The model file names no subsystems; reactions are grouped by the subsystem or pathway that their identifiers have in BiGG, VMH, KEGG or MetaCyc, so a group may be only a fragment of its pathway.

1. 2-phenylacetamide amidohydrolase (rxn01843_c0), EC 3.5.1.4
   H2O + H+ + 2-Phenylacetamide <=> NH3 + PACT  (cytosol)
   Genes: ACID_RS07900

2. acetaldehyde:NAD+ oxidoreductase (CoA-acetylating) (rxn00171_c0), EC 1.2.1.10
   NAD + CoA + Acetaldehyde <=> NADH + Acetyl-CoA + H+  (cytosol)
   Genes: ACID_RS01950 and ACID_RS06770

3. L-Phenylalanine,tetrahydrobiopterin:oxygen oxidoreductase (4-hydroxylating) (rxn01315_c0), EC 1.14.16.1
   O2 + L-Phenylalanine + Tetrahydrobiopterin => H2O + L-Tyrosine + Dihydrobiopterin  (cytosol)
   Genes: ACID_RS20920

4. L-phenylalanine carboxy-lyase (phenylethylamine-forming) (rxn00497_c0), EC 4.1.1.28, 4.1.1.53
   L-Phenylalanine + H+ => CO2 + Phenethylamine  (cytosol)
   Genes: ACID_RS05990

5. (S)-3-hydroxyacyl-CoA:NAD+ oxidoreductase (rxn04750_c0), EC 1.1.1.157, 1.1.1.35
   NAD + 4 H+ + (3S)-3-Hydroxyadipyl-CoA <=> NADH + 3-Oxoadipyl-CoA  (cytosol)
   Genes: ACID_RS05590 and ACID_RS29020 and ACID_RS28245

6. L-Phenylalanine:2-oxoglutarate aminotransferase (rxn00493_c0), EC 2.6.1.1, 2.6.1.5, 2.6.1.57
   2-Oxoglutarate + L-Phenylalanine <=> L-Glutamate + Phenylpyruvate  (cytosol)
   Genes: ACID_RS00295 or (ACID_RS19705 and ACID_RS21265)

7. Phenylpyruvate:oxygen oxidoreductase (hydroxylating,decarboxylating) (rxn00999_c0), EC 1.13.11.27
   O2 + Phenylpyruvate => CO2 + 2-Hydroxyphenylacetate  (cytosol)
   Genes: ACID_RS21270